Organism: Massilia horti. Proteins placed by automatic annotation (unreviewed entries).

Sub-pathway: spermidine from putrescine
Step 1 of 1: spermidine synthase (EC 2.5.1.16). Genes: speE (E4O92_18525, A0A4Y9SY36)
  S-adenosyl 3-(methylsulfanyl)propylamine + putrescine = S-methyl-5'-thioadenosine + spermidine + H(+) [RHEA:12721]

Pathway: spermidine biosynthesis (amine and polyamine biosynthesis) in Massilia horti.
